Pathway: Propanoate metabolism - Pseudalkalibacillus nanhaiensis
KEGG pathway pnh00640
Organism: Pseudalkalibacillus nanhaiensis (Prokaryotes > Bacteria > Bacilli > Pseudalkalibacillus)
The steps and any description are KEGG's general ones. This genome's genes are matched to them by orthology.
Only part of this genome's gene assignments is listed here.
Class: Metabolism > Carbohydrate metabolism

Reactions:
- (R)-Methylmalonyl-CoA <=> Succinyl-CoA (R00833, EC 5.4.99.2). Catalysed by methylmalonyl-CoA mutase, C-terminal domain: mce (V1497_11545).
- Oxaloacetate + Propanoyl-CoA <=> 2-Methylcitrate. 2-Methylcitrate + CoA <=> Propanoyl-CoA + Oxaloacetate + H2O (R00931, EC 2.3.3.5). Catalysed by 2-methylcitrate synthase: citZ (V1497_13870).
- (Z)-But-2-ene-1,2,3-tricarboxylate <=> (2S,3R)-3-Hydroxybutane-1,2,3-tricarboxylate. (2S,3R)-3-Hydroxybutane-1,2,3-tricarboxylate <=> (Z)-But-2-ene-1,2,3-tricarboxylate + H2O (R04425, EC 4.2.1.99). Catalysed by aconitate hydratase A / 2-methylisocitrate dehydratase: acnA (V1497_09010).
- (2S,3R)-3-Hydroxybutane-1,2,3-tricarboxylate <=> Succinate. (2S,3R)-3-Hydroxybutane-1,2,3-tricarboxylate <=> Pyruvate + Succinate (R00409, EC 4.1.3.30). Catalysed by isocitrate/methylisocitrate lyase: aceA (V1497_18415).
- Propanoyl-CoA <=> Propionyladenylate. Propionyladenylate + CoA <=> AMP + Propanoyl-CoA (R00926, EC 6.2.1.1). Catalysed by acetyl-CoA synthetase: mbcS (V1497_14040), acsA (V1497_14115).
- Propionyladenylate <=> Propanoate. ATP + Propanoate <=> Diphosphate + Propionyladenylate (R01354, EC 6.2.1.1). Catalysed by acetyl-CoA synthetase: mbcS, acsA.
- Propanoyl phosphate <=> Propanoyl-CoA. Propanoyl-CoA + Orthophosphate <=> Propanoyl phosphate + CoA (R00921, EC 2.3.1.8). Catalysed by phosphate acetyltransferase: pta (V1497_17970); putative phosphotransacetylase: pduL (V1497_05660).
- Enzyme N6-(dihydrolipoyl)lysine => Enzyme N6-(lipoyl)lysine. Enzyme N6-(dihydrolipoyl)lysine + NAD+ <=> Enzyme N6-(lipoyl)lysine + NADH + H+ (R07618, EC 1.8.1.4). Catalysed by dihydrolipoyl dehydrogenase: lpdA (V1497_03920), lpdA (V1497_07440), lpdA (V1497_11645).
- Propanoate <=> Propanoyl phosphate. ATP + Propanoate <=> ADP + Propanoyl phosphate (R01353, EC 2.7.2.1). Catalysed by acetate kinase: V1497_13995.
- Acetyl-CoA => Malonyl-CoA. ATP + Acetyl-CoA + HCO3- <=> ADP + Orthophosphate + Malonyl-CoA (R00742, EC 6.4.1.2). Catalysed by acetyl-CoA carboxylase carboxyl transferase subunit beta: accD (V1497_13905); acetyl-CoA carboxylase biotin carboxyl carrier protein: accB (V1497_11750).
- Succinate <=> Succinyl-CoA. ATP + Succinate + CoA <=> ADP + Orthophosphate + Succinyl-CoA (R00405, EC 6.2.1.5). Catalysed by succinyl-CoA synthetase alpha subunit: sucD (V1497_08210); succinyl-CoA synthetase beta subunit: sucC (V1497_08205).
- Glycerone phosphate => Methylglyoxal. Glycerone phosphate <=> Methylglyoxal + Orthophosphate (R01016, EC 4.2.3.3). Catalysed by methylglyoxal synthase: mgsA (V1497_10735).
